Type IV secretion system in Rivularia PCC 7116

Genome GCF_000316665.1 (Cyanobacteriota); 2 of 18 orthologous groups present.

- VirB4, Type IV secretion system ATPase VirB4 (COG3451): RIV7116_RS08340 (WP_015117849.1, 902 aa), RIV7116_RS18955 (WP_015119925.1, 916 aa), RIV7116_RS23635 (WP_015120851.1, 908 aa)
- VirD4, Type IV secretion/DNA transfer system ATPase VirD4/TraG/TraD (COG3505): RIV7116_RS08380 (WP_015117857.1, 608 aa), RIV7116_RS23675 (WP_015120859.1, 607 aa)
Not found in this genome: VirB1 (COG6031), VirB2 (COG3838), VirB3 (COG3702), VirB5 (COG6032), VirB6 (COG3704), VirB7 (COG6033), VirB8 (COG3736), VirB9 (COG3504), VirB10 (COG2948), VirB11 (COG0630), VirD2 (COG3843), VirJ (COG3946), TraF (COG4959), TrbD (COG5268), TrbF (COG3701), TrbL (COG3846)
